# Phytohormone action > abscisic acid > perception and signalling > signal transducer (AIP2)

Organism: Asparagus officinalis
Source: MapMan bin assignment (PLAZA 5.0)

Genes assigned to this bin (1):
- evm.TU.AsparagusV1_06.345.V1.1

Identifier: 11.1.2.2
Parent bin: Phytohormone action > abscisic acid > perception and signalling
